Organism: Pseudobutyrivibrio xylanivorans DSM 14809. Proteins placed by automatic annotation (unreviewed entries).

Member. Genes: SAMN02745725_01619 (A0A1M6FZ64)
  C-terminal L-cysteinyl-[HypE protein] + carbamoyl phosphate + ATP + H2O = C-terminal S-carboxamide-L-cysteinyl-[HypE protein] + AMP + phosphate + diphosphate + H(+) [RHEA:55636]

Pathway: [NiFe] hydrogenase maturation (protein modification) in Pseudobutyrivibrio xylanivorans DSM 14809.
